Galactose metabolism in Bacteroides faecis ERR2221133
Subsystem of AGORA2 Bacteroides faecis ERR2221133, a genome-scale metabolic model of Bacteroides faecis ERR2221133, version 2.01. It holds 5 reactions and 36 genes.

1. b-galactosidase (LACZ), EC 3.2.1.23
   H2O + Lactose -> D-Galactose + D-glucose  (cytosol)
   Genes: ERR2221133.contigs.RAST.CDS.2650 or ERR2221133.contigs.RAST.CDS.740 or ERR2221133.contigs.RAST.CDS.915 or ERR2221133.contigs.RAST.CDS.513 or ERR2221133.contigs.RAST.CDS.3326 or ERR2221133.contigs.RAST.CDS.4784 or ERR2221133.contigs.RAST.CDS.3324 or ERR2221133.contigs.RAST.CDS.1964 or ERR2221133.contigs.RAST.CDS.1555 or ERR2221133.contigs.RAST.CDS.4782 or ERR2221133.contigs.RAST.CDS.3325 or ERR2221133.contigs.RAST.CDS.3379 or ERR2221133.contigs.RAST.CDS.1338 or ERR2221133.contigs.RAST.CDS.1737 or ERR2221133.contigs.RAST.CDS.4773 or ERR2221133.contigs.RAST.CDS.3224 or ERR2221133.contigs.RAST.CDS.3315 or ERR2221133.contigs.RAST.CDS.2958 or ERR2221133.contigs.RAST.CDS.3045 or ERR2221133.contigs.RAST.CDS.4352 or ERR2221133.contigs.RAST.CDS.916 or ERR2221133.contigs.RAST.CDS.1242 or ERR2221133.contigs.RAST.CDS.920 or ERR2221133.contigs.RAST.CDS.434 or ERR2221133.contigs.RAST.CDS.94 or ERR2221133.contigs.RAST.CDS.4770 or ERR2221133.contigs.RAST.CDS.3991 or ERR2221133.contigs.RAST.CDS.3332 or ERR2221133.contigs.RAST.CDS.3330 or ERR2221133.contigs.RAST.CDS.1959

2. Galactokinase (GALK), EC 2.7.1.6
   ATP + D-Galactose -> ADP + D-galactopyranose 1-phosphate + H+  (cytosol)
   Genes: ERR2221133.contigs.RAST.CDS.2850

3. UDPglucose-Hexose-1-Phosphate Uridylyltransferase (UGLT), EC 2.7.7.12
   D-galactopyranose 1-phosphate + UDPglucose <-> D-Glucose 1-phosphate + UDP-D-galactose(2-)  (cytosol)

4. UTP-Glucose-1-Phosphate Uridylyltransferase (GALU), EC 2.7.7.9
   D-Glucose 1-phosphate + H+ + UTP <-> Diphosphate + UDPglucose  (cytosol)

5. UDPglucose 4-Epimerase (UDPG4E), EC 5.1.3.2
   UDPglucose <-> UDP-D-galactose(2-)  (cytosol)
   Genes: ERR2221133.contigs.RAST.CDS.1621 or ERR2221133.contigs.RAST.CDS.3473 or ERR2221133.contigs.RAST.CDS.1611 or ERR2221133.contigs.RAST.CDS.1600 or ERR2221133.contigs.RAST.CDS.1229

Genes: ERR2221133.contigs.RAST.CDS.2850, ERR2221133.contigs.RAST.CDS.2650, ERR2221133.contigs.RAST.CDS.740, ERR2221133.contigs.RAST.CDS.915, ERR2221133.contigs.RAST.CDS.513, ERR2221133.contigs.RAST.CDS.3326, ERR2221133.contigs.RAST.CDS.4784, ERR2221133.contigs.RAST.CDS.3324, ERR2221133.contigs.RAST.CDS.1964, ERR2221133.contigs.RAST.CDS.1555, ERR2221133.contigs.RAST.CDS.4782, ERR2221133.contigs.RAST.CDS.3325, ERR2221133.contigs.RAST.CDS.3379, ERR2221133.contigs.RAST.CDS.1338, ERR2221133.contigs.RAST.CDS.1737, ERR2221133.contigs.RAST.CDS.4773, ERR2221133.contigs.RAST.CDS.3224, ERR2221133.contigs.RAST.CDS.3315, ERR2221133.contigs.RAST.CDS.2958, ERR2221133.contigs.RAST.CDS.3045, ERR2221133.contigs.RAST.CDS.4352, ERR2221133.contigs.RAST.CDS.916, ERR2221133.contigs.RAST.CDS.1242, ERR2221133.contigs.RAST.CDS.920, ERR2221133.contigs.RAST.CDS.434, ERR2221133.contigs.RAST.CDS.94, ERR2221133.contigs.RAST.CDS.4770, ERR2221133.contigs.RAST.CDS.3991, ERR2221133.contigs.RAST.CDS.3332, ERR2221133.contigs.RAST.CDS.3330, ERR2221133.contigs.RAST.CDS.1959, ERR2221133.contigs.RAST.CDS.1621, ERR2221133.contigs.RAST.CDS.3473, ERR2221133.contigs.RAST.CDS.1611, ERR2221133.contigs.RAST.CDS.1600, ERR2221133.contigs.RAST.CDS.1229